# Pantothenate and CoA biosynthesis - Uncultured Sphingopyxis sp. UC10
KEGG pathway sphu00770
Organism: Uncultured Sphingopyxis sp. UC10 (Prokaryotes > Bacteria > Alphaproteobacteria > Sphingopyxis)
Projected from a reference pathway through KEGG orthologs, so not all of it need apply to this organism.
Class: Metabolism > Metabolism of cofactors and vitamins

Coenzyme A biosynthesis, pantothenate => CoA (module M00120, complete in this genome)
1. Pantothenate => D-4'-Phosphopantothenate. ATP + Pantothenate <=> ADP + D-4'-Phosphopantothenate (R03018, EC 2.7.1.33). Catalysed by type III pantothenate kinase: coaX (SPPYR_2010).
2. D-4'-Phosphopantothenate => (R)-4'-Phosphopantothenoyl-L-cysteine. CTP + D-4'-Phosphopantothenate + L-Cysteine <=> CMP + Diphosphate + (R)-4'-Phosphopantothenoyl-L-cysteine (R04231, EC 6.3.2.5). Catalysed by phosphopantothenoylcysteine decarboxylase / phosphopantothenate---cysteine ligase: dfp (SPPYR_3911).
3. (R)-4'-Phosphopantothenoyl-L-cysteine => Pantetheine 4'-phosphate. (R)-4'-Phosphopantothenoyl-L-cysteine <=> Pantetheine 4'-phosphate + CO2 (R03269, EC 4.1.1.36). Catalysed by phosphopantothenoylcysteine decarboxylase / phosphopantothenate---cysteine ligase: dfp.
4. Pantetheine 4'-phosphate <=> Dephospho-CoA. ATP + Pantetheine 4'-phosphate <=> Diphosphate + Dephospho-CoA (R03035, EC 2.7.7.3). Catalysed by pantetheine-phosphate adenylyltransferase: coaD (SPPYR_0519).
5. Dephospho-CoA => CoA. ATP + Dephospho-CoA <=> ADP + CoA (R00130, EC 2.7.1.24). Catalysed by dephospho-CoA kinase: coaE (SPPYR_3640).

Pantothenate biosynthesis, valine/L-aspartate => pantothenate (module M00119, partly present)
1. L-Valine <=> 3-Methyl-2-oxobutanoic acid. L-Valine + 2-Oxoglutarate <=> 3-Methyl-2-oxobutanoic acid + L-Glutamate (R01214, EC 2.6.1.42). Catalysed by branched-chain amino acid aminotransferase: ilvE (SPPYR_2961).
2. 3-Methyl-2-oxobutanoic acid => 2-Dehydropantoate. 5,10-Methylenetetrahydrofolate + 3-Methyl-2-oxobutanoic acid + H2O <=> Tetrahydrofolate + 2-Dehydropantoate (R01226, EC 2.1.2.11). Catalysed by 3-methyl-2-oxobutanoate hydroxymethyltransferase: panB (SPPYR_0505).
3. 2-Dehydropantoate <=> (R)-Pantoate. Reaction R02472. No gene is listed for this step.
4. New starting compound: L-Aspartate => beta-Alanine. Reaction R00489. No gene is listed for this step.
5. (R)-Pantoate + beta-Alanine => Pantothenate. ATP + (R)-Pantoate + beta-Alanine <=> AMP + Diphosphate + Pantothenate (R02473, EC 6.3.2.1). Catalysed by pantoate--beta-alanine ligase: panC (SPPYR_3745).

Further reactions
3-Aminopropanal => beta-Alanine. 3-Aminopropanal + NAD+ + H2O <=> beta-Alanine + NADH + H+ (R00904, EC 1.2.1.3). Catalysed by aldehyde dehydrogenase (NAD+): SPPYR_0179, alh (SPPYR_1284).
Pantetheine 4'-phosphate <=> Dephospho-CoA. Dephospho-CoA + H2O <=> Pantetheine 4'-phosphate + AMP (R03036, EC 3.6.1.9). Catalysed by nucleoside triphosphate diphosphatase: mazG (SPPYR_1936).
CoA + Apo-[acyl-carrier protein] => Acyl-carrier protein + Adenosine 3',5'-bisphosphate. CoA + Apo-[acyl-carrier protein] <=> Adenosine 3',5'-bisphosphate + Acyl-carrier protein (R01625, EC 2.7.8.7). Catalysed by holo-[acyl-carrier protein] synthase: acpS (SPPYR_2297).
Pyruvate => (S)-2-Acetolactate. (S)-2-Acetolactate + CO2 <=> 2 Pyruvate (R00226, EC 2.2.1.6). Catalysed by acetolactate synthase I/II/III large subunit: SPPYR_2602; acetolactate synthase I/III small subunit: ilvH (SPPYR_1118).
(S)-2-Acetolactate => (R)-2,3-Dihydroxy-3-methylbutanoate. (R)-2,3-Dihydroxy-3-methylbutanoate + NADP+ <=> (S)-2-Acetolactate + NADPH + H+ (R04439, EC 1.1.1.86). Catalysed by ketol-acid reductoisomerase: ilvC (SPPYR_1117).
(R)-2,3-Dihydroxy-3-methylbutanoate => 3-Methyl-2-oxobutanoic acid. (R)-2,3-Dihydroxy-3-methylbutanoate <=> 3-Methyl-2-oxobutanoic acid + H2O (R04441, EC 4.2.1.9). Catalysed by dihydroxy-acid dehydratase: ilvD (SPPYR_1850), ilvD (SPPYR_0644).
Pantetheine => Pantetheine 4'-phosphate. ATP + Pantetheine <=> ADP + Pantetheine 4'-phosphate (R02971, EC 2.7.1.33). Catalysed by type III pantothenate kinase: coaX.
N-((R)-Pantothenoyl)-L-cysteine => (R)-4'-Phosphopantothenoyl-L-cysteine. ATP + N-((R)-Pantothenoyl)-L-cysteine <=> ADP + (R)-4'-Phosphopantothenoyl-L-cysteine (R04391, EC 2.7.1.33). Catalysed by type III pantothenate kinase: coaX.

Modules complete in this genome
Valine/isoleucine biosynthesis, pyruvate => valine / 2-oxobutanoate => isoleucine (M00019)
Coenzyme A biosynthesis, pantothenate => CoA (M00120)
